Phytohormone action > cytokinin > perception and signal transduction > signal transducer (AHP)
Oryza brachyantha, MapMan bin assignment (PLAZA 5.0)

Identifier: 11.4.2.2
Parent bin: Phytohormone action > cytokinin > perception and signal transduction

Genes assigned to this bin (5):
LOC102705841, LOC102709136, LOC102715479, LOC102719698, OB05G30760
